Folate biosynthesis - Aeromonas rivipollensis
KEGG pathway arv00790
Organism: Aeromonas rivipollensis (Prokaryotes > Bacteria > other Gammaproteobacteria > Aeromonas)
Genes are placed on KEGG's reference pathway by orthology. The organism may not use every step.
Class: Metabolism > Metabolism of cofactors and vitamins

[Tetrahydrofolate biosynthesis, GTP => THF (module M00126, complete in this genome)]
Step 1: GTP => Formamidopyrimidine nucleoside triphosphate. GTP + H2O <=> Formamidopyrimidine nucleoside triphosphate (R00428, EC 3.5.4.16). Catalysed by GTP cyclohydrolase IA: C7N77_17835.
Step 2: Formamidopyrimidine nucleoside triphosphate => 2,5-Diaminopyrimidine nucleoside triphosphate. Formamidopyrimidine nucleoside triphosphate + H2O <=> 2,5-Diaminopyrimidine nucleoside triphosphate + Formate (R05046, EC 3.5.4.16). Catalysed by GTP cyclohydrolase IA: C7N77_17835.
Step 3: 2,5-Diaminopyrimidine nucleoside triphosphate <=> 2,5-Diamino-6-(5'-triphosphoryl-3',4'-trihydroxy-2'-oxopentyl)-amino-4-oxopyrimidine (R05048, EC 3.5.4.16). Catalysed by GTP cyclohydrolase IA: C7N77_17835.
Step 4: 2,5-Diamino-6-(5'-triphosphoryl-3',4'-trihydroxy-2'-oxopentyl)-amino-4-oxopyrimidine => 7,8-Dihydroneopterin 3'-triphosphate. 7,8-Dihydroneopterin 3'-triphosphate + H2O <=> 2,5-Diamino-6-(5'-triphosphoryl-3',4'-trihydroxy-2'-oxopentyl)-amino-4-oxopyrimidine (R04639, EC 3.5.4.16). Catalysed by GTP cyclohydrolase IA: C7N77_17835.
Step 5: 7,8-Dihydroneopterin 3'-triphosphate => Dihydroneopterin phosphate. 7,8-Dihydroneopterin 3'-triphosphate + H2O <=> Dihydroneopterin phosphate + Diphosphate (R04638, EC 3.6.1.67). Catalysed by dihydroneopterin triphosphate diphosphatase: C7N77_13180.
Step 6: Dihydroneopterin phosphate => 7,8-Dihydroneopterin. Reaction R04621. No gene is listed for this step.
- Alternative to steps 5-6: 7,8-Dihydroneopterin 3'-triphosphate => 7,8-Dihydroneopterin. 7,8-Dihydroneopterin 3'-triphosphate + 3 H2O <=> 7,8-Dihydroneopterin + 3 Orthophosphate (R04620, EC 3.1.3.1). Catalysed by alkaline phosphatase: C7N77_11475, C7N77_11480.
Step 7: 7,8-Dihydroneopterin => 6-(Hydroxymethyl)-7,8-dihydropterin. 7,8-Dihydroneopterin <=> Glycolaldehyde + 6-(Hydroxymethyl)-7,8-dihydropterin (R03504, EC 4.1.2.25). Catalysed by 7,8-dihydroneopterin aldolase/epimerase/oxygenase: folB (C7N77_06520).
Step 8: 6-(Hydroxymethyl)-7,8-dihydropterin => 6-Hydroxymethyl-7,8-dihydropterin diphosphate. ATP + 6-(Hydroxymethyl)-7,8-dihydropterin <=> AMP + 6-Hydroxymethyl-7,8-dihydropterin diphosphate (R03503, EC 2.7.6.3). Catalysed by 2-amino-4-hydroxy-6-hydroxymethyldihydropteridine diphosphokinase: folK (C7N77_06515), folK (C7N77_05455), folK (C7N77_07780).
Step 9: From the product of step 7: 6-(Hydroxymethyl)-7,8-dihydropterin => Dihydropteroate. 6-(Hydroxymethyl)-7,8-dihydropterin + 4-Aminobenzoate <=> Dihydropteroate + H2O (R03066, EC 2.5.1.15). Catalysed by dihydropteroate synthase: folP (C7N77_19835).
Step 10: From the product of step 8: 6-Hydroxymethyl-7,8-dihydropterin diphosphate => Dihydropteroate. 6-Hydroxymethyl-7,8-dihydropterin diphosphate + 4-Aminobenzoate <=> Diphosphate + Dihydropteroate (R03067, EC 2.5.1.15). Catalysed by dihydropteroate synthase: folP.
Step 11: Dihydropteroate => Dihydrofolate. ATP + Dihydropteroate + L-Glutamate <=> ADP + Orthophosphate + Dihydrofolate (R02237, EC 6.3.2.12, 6.3.2.17). Catalysed by dihydrofolate synthase / folylpolyglutamate synthase: C7N77_12140.
Step 12: Dihydrofolate <=> Tetrahydrofolate. Tetrahydrofolate + NAD+ <=> Dihydrofolate + NADH + H+ (R00936, EC 1.5.1.3). Catalysed by dihydrofolate reductase: C7N77_20185; dihydromonapterin reductase / dihydrofolate reductase: C7N77_05450. Alternatively: Tetrahydrofolate + NADP+ <=> Dihydrofolate + NADPH + H+ (R00939, EC 1.5.1.3). Catalysed by dihydrofolate reductase: C7N77_20185; dihydromonapterin reductase / dihydrofolate reductase: C7N77_05450.

[Molybdenum cofactor biosynthesis, GTP => molybdenum cofactor (module M00880, complete in this genome)]
Step 1: GTP => (8S)-3',8-Cyclo-7,8-dihydroguanosine 5'-triphosphate. GTP + S-Adenosyl-L-methionine + Reduced acceptor <=> (8S)-3',8-Cyclo-7,8-dihydroguanosine 5'-triphosphate + 5'-Deoxyadenosine + L-Methionine + Acceptor (R09394, EC 4.1.99.22). Catalysed by GTP 3',8-cyclase: C7N77_17925.
Step 2: (8S)-3',8-Cyclo-7,8-dihydroguanosine 5'-triphosphate => Precursor Z. (8S)-3',8-Cyclo-7,8-dihydroguanosine 5'-triphosphate + H2O <=> Precursor Z + Diphosphate (R11372, EC 4.6.1.17). Catalysed by cyclic pyranopterin monophosphate synthase: moaC (C7N77_17880).
Step 3: Precursor Z => Molybdopterin. Precursor Z + 2 Thiocarboxy-[sulfur-carrier protein] <=> Molybdopterin + 2 Sulfur-carrier protein (R09395, EC 2.8.1.12). Catalysed by molybdopterin synthase catalytic subunit: C7N77_17870.
Step 4: Molybdopterin => Adenylated molybdopterin. ATP + Molybdopterin <=> Diphosphate + Adenylated molybdopterin (R09726, EC 2.7.7.75). Catalysed by molybdopterin adenylyltransferase: moaB (C7N77_17885); molybdopterin adenylyltransferase: C7N77_20205.
Step 5: Adenylated molybdopterin => Molybdoenzyme molybdenum cofactor. Adenylated molybdopterin + Molybdate <=> Molybdoenzyme molybdenum cofactor + AMP + H2O (R09735, EC 2.10.1.1). Catalysed by molybdopterin molybdotransferase: C7N77_17840.

[PreQ1 biosynthesis, GTP => 7-Aminomethyl-7-deazaguanine (module M00988, partly present)]
Step 1: GTP => Formamidopyrimidine nucleoside triphosphate. Reaction R00428 (C7N77_17835), as in step 1 of module M00126.
Step 2: Formamidopyrimidine nucleoside triphosphate => 2,5-Diaminopyrimidine nucleoside triphosphate. Reaction R05046 (C7N77_17835), as in step 2 of module M00126.
Step 3: 2,5-Diaminopyrimidine nucleoside triphosphate => 2,5-Diamino-6-(5'-triphosphoryl-3',4'-trihydroxy-2'-oxopentyl)-amino-4-oxopyrimidine. Reaction R05048 (C7N77_17835), as in step 3 of module M00126.
Step 4: 2,5-Diamino-6-(5'-triphosphoryl-3',4'-trihydroxy-2'-oxopentyl)-amino-4-oxopyrimidine => 7,8-Dihydroneopterin 3'-triphosphate. Reaction R04639 (C7N77_17835), as in step 4 of module M00126.
Step 5: 7,8-Dihydroneopterin 3'-triphosphate => 6-Carboxy-5,6,7,8-tetrahydropterin. Reaction R09959. No gene is listed for this step.
Step 6: 6-Carboxy-5,6,7,8-tetrahydropterin => 7-Carboxy-7-carbaguanine. 6-Carboxy-5,6,7,8-tetrahydropterin <=> 7-Carboxy-7-carbaguanine + Ammonia (R10002, EC 4.3.99.3). Catalysed by 7-carboxy-7-deazaguanine synthase: C7N77_13010.
Step 7: 7-Carboxy-7-carbaguanine => 7-Cyano-7-carbaguanine. 2 ATP + Ammonia + 7-Carboxy-7-carbaguanine <=> 2 AMP + 2 Diphosphate + 7-Cyano-7-carbaguanine (R09978, EC 6.3.4.20). Catalysed by 7-cyano-7-deazaguanine synthase: C7N77_13005.
Step 8: 7-Cyano-7-carbaguanine => 7-Aminomethyl-7-carbaguanine. 7-Aminomethyl-7-carbaguanine + 2 NADP+ <=> 7-Cyano-7-carbaguanine + 2 NADPH + 2 H+ (R07605, EC 1.7.1.13). Catalysed by 7-cyano-7-deazaguanine reductase: C7N77_09155.

[Further reactions]
- GTP => 2,5-Diamino-6-(5-phospho-D-ribosylamino)pyrimidin-4(3H)-one. GTP + 4 H2O <=> Formate + 2,5-Diamino-6-(5-phospho-D-ribosylamino)pyrimidin-4(3H)-one + 2 Orthophosphate (R00425, EC 3.5.4.25). Catalysed by GTP cyclohydrolase II: ribA (C7N77_12960); 3,4-dihydroxy 2-butanone 4-phosphate synthase / GTP cyclohydrolase II: ribB (C7N77_19960).
- 7,8-Dihydroneopterin => 7,8-Dihydroxanthopterin. 7,8-Dihydroneopterin + Oxygen <=> 7,8-Dihydroxanthopterin + Formate + Glycolaldehyde (R11037, EC 1.13.11.81). Catalysed by 7,8-dihydroneopterin aldolase/epimerase/oxygenase: folB.
- 7,8-Dihydroneopterin <=> 7,8-Dihydromonapterin (R11073, EC 5.1.99.8). Catalysed by 7,8-dihydroneopterin aldolase/epimerase/oxygenase: folB.
- 7,8-Dihydromonapterin => 5,6,7,8-Tetrahydromonapterin. 5,6,7,8-Tetrahydromonapterin + NADP+ <=> 7,8-Dihydromonapterin + NADPH + H+ (R11019, EC 1.5.1.50). Catalysed by dihydromonapterin reductase / dihydrofolate reductase: C7N77_05450.
- 4-(beta-D-Ribofuranosyl)aniline 5'-phosphate + 6-Hydroxymethyl-7,8-dihydropterin diphosphate => N-[(7,8-Dihydropterin-6-yl)methyl]-4-(beta-D-ribofuranosyl)aniline 5'-phosphate. 6-Hydroxymethyl-7,8-dihydropterin diphosphate + 4-(beta-D-Ribofuranosyl)aniline 5'-phosphate <=> N-[(7,8-Dihydropterin-6-yl)methyl]-4-(beta-D-ribofuranosyl)aniline 5'-phosphate + Diphosphate (R10339, EC 2.5.1.105). Catalysed by 7,8-dihydropterin-6-yl-methyl-4-(beta-D-ribofuranosyl)aminobenzene 5'-phosphate synthase: C7N77_05410.
- Dihydrofolate <=> Folate. Dihydrofolate + NAD+ <=> Folate + NADH + H+ (R02235, EC 1.5.1.3). Catalysed by dihydrofolate reductase: C7N77_20185.
- Folate => Tetrahydrofolate. Tetrahydrofolate + 2 NAD+ <=> Folate + 2 NADH + 2 H+ (R00937, EC 1.5.1.3). Catalysed by dihydrofolate reductase: C7N77_20185.
- Tetrahydrofolate <=> THF-L-glutamate. ATP + Tetrahydrofolate + L-Glutamate <=> ADP + Orthophosphate + THF-L-glutamate (R00942, EC 6.3.2.17). Catalysed by dihydrofolate synthase / folylpolyglutamate synthase: C7N77_12140.
- Folate => Tetrahydrofolate. Tetrahydrofolate + 2 NADP+ <=> Folate + 2 NADPH + 2 H+ (R00940, EC 1.5.1.3). Catalysed by dihydrofolate reductase: C7N77_20185.
- Dihydrofolate <=> Folate. Dihydrofolate + NADP+ <=> Folate + NADPH + H+ (R02236, EC 1.5.1.3). Catalysed by dihydrofolate reductase: C7N77_20185.
- Tetrahydrobiopterin => 4a-Hydroxytetrahydrobiopterin. L-Phenylalanine + Tetrahydrobiopterin + Oxygen <=> L-Tyrosine + 4a-Hydroxytetrahydrobiopterin (R07211, EC 1.14.16.1). Catalysed by phenylalanine-4-hydroxylase: C7N77_15465.
- 4a-Hydroxytetrahydrobiopterin => Dihydrobiopterin. 4a-Hydroxytetrahydrobiopterin <=> Dihydrobiopterin + H2O (R04734, EC 4.2.1.96). Catalysed by 4a-hydroxytetrahydrobiopterin dehydratase: C7N77_15460.
- 7,8-Dihydrobiopterin => Tetrahydrobiopterin. Tetrahydrobiopterin + NADP+ <=> 7,8-Dihydrobiopterin + NADPH + H+ (R11765, EC 1.5.1.3). Catalysed by dihydrofolate reductase: C7N77_20185.
- Molybdoenzyme molybdenum cofactor => Guanylyl molybdenum cofactor. Molybdoenzyme molybdenum cofactor + GTP <=> Guanylyl molybdenum cofactor + Diphosphate (R11581, EC 2.7.7.77). Catalysed by molybdenum cofactor guanylyltransferase: C7N77_10315.
- Molybdoenzyme molybdenum cofactor => Cytidylyl molybdenum cofactor. Molybdoenzyme molybdenum cofactor + CTP <=> Cytidylyl molybdenum cofactor + Diphosphate (R11582, EC 2.7.7.76). Catalysed by molybdenum cofactor cytidylyltransferase: C7N77_18210.
- Chorismate => 4-Amino-4-deoxychorismate. Chorismate + L-Glutamine <=> 4-Amino-4-deoxychorismate + L-Glutamate (R01716, EC 2.6.1.85). Catalysed by para-aminobenzoate synthetase component II: C7N77_19280; para-aminobenzoate synthetase component I: pabB (C7N77_13385).
- 4-Amino-4-deoxychorismate => 4-Aminobenzoate. 4-Amino-4-deoxychorismate <=> 4-Aminobenzoate + Pyruvate (R05553, EC 4.1.3.38). Catalysed by 4-amino-4-deoxychorismate lyase: pabC (C7N77_14235).
- THF-polyglutamate <=> THF-polyglutamate. ATP + THF-polyglutamate(n) + L-Glutamate <=> ADP + Orthophosphate + THF-polyglutamate(n+1) (R04241, EC 6.3.2.17). Catalysed by dihydrofolate synthase / folylpolyglutamate synthase: C7N77_12140.

[Compounds on the reference map, across all species]
GTP; Tetrahydrofolate; 5-Phospho-alpha-D-ribose 1-diphosphate; 4-Hydroxybenzoate; Chorismate; Glycolaldehyde; Dihydrobiopterin; Tetrahydrobiopterin; Dihydrofolate; Folate; 4-Aminobenzoate; Sepiapterin; Dihydropteroate; 5,6,7,8-Tetrahydromethanopterin; 6-(Hydroxymethyl)-7,8-dihydropterin; 2,5-Diamino-6-(5-phospho-D-ribosylamino)pyrimidin-4(3H)-one; Pyrimidodiazepine; 7,8-Dihydrobiopterin; THF-polyglutamate; 6-Pyruvoyltetrahydropterin; 6-Lactoyl-5,6,7,8-tetrahydropterin; 6-Hydroxymethyl-7,8-dihydropterin diphosphate; 7,8-Dihydroneopterin; 7,8-Dihydroneopterin 3'-triphosphate; Formamidopyrimidine nucleoside triphosphate; 2,5-Diaminopyrimidine nucleoside triphosphate; Molybdopterin; Dihydroneopterin phosphate; Neopterin; 7,8-Dihydromethanopterin; 2,5-Diamino-6-(5'-triphosphoryl-3',4'-trihydroxy-2'-oxopentyl)-amino-4-oxopyrimidine; Biopterin; THF-L-glutamate; 4-Amino-4-deoxychorismate; 4a-Hydroxytetrahydrobiopterin; 7-Cyano-7-carbaguanine; 7-Aminomethyl-7-carbaguanine; Molybdoenzyme molybdenum cofactor; Precursor Z; Tetrahydrosarcinapterin; Adenylated molybdopterin; Guanylyl molybdenum cofactor; 6-Carboxy-5,6,7,8-tetrahydropterin; 7-Carboxy-7-carbaguanine; L-threo-Tetrahydrobiopterin; 4-(beta-D-Ribofuranosyl)aniline 5'-phosphate; N-[(7,8-Dihydropterin-6-yl)methyl]-4-(beta-D-ribofuranosyl)aniline 5'-phosphate; 7,8-Dihydroneopterin 2'-phosphate; 7,8-Dihydroneopterin 2',3'-cyclic phosphate; 5,6,7,8-Tetrahydromonapterin; 7,8-Dihydromonapterin; 7,8-Dihydroxanthopterin; 7,8-Dihydromonapterin 3'-triphosphate; 4-(beta-D-Ribofuranosyl)phenol 5'-phosphate; (8S)-3',8-Cyclo-7,8-dihydroguanosine 5'-triphosphate; Cytidylyl molybdenum cofactor; Thio-molybdenum cofactor; 6-(1'-Hydroxy-2'-oxopropyl)-tetrahydropterin

[Modules complete in this genome]
- Tetrahydrofolate biosynthesis, GTP => THF (M00126)
- Molybdenum cofactor biosynthesis, GTP => molybdenum cofactor (M00880)

[Related pathways]
- Purine metabolism; Benzoate degradation; Phenylalanine, tyrosine and tryptophan biosynthesis; One carbon pool by folate; Methane metabolism
